L-tryptophan biosynthesis in Streptococcus gordonii str. Challis substr. CH1

Class: Amino-acid biosynthesis. Proteins placed by automatic annotation (unreviewed entries).

Sub-pathway: L-tryptophan from chorismate
Step 1 of 5: anthranilate synthase (EC 4.1.3.27). Genes: trpE (SGO_0657, A8AW00)
  chorismate + L-glutamine = anthranilate + pyruvate + L-glutamate + H(+) [RHEA:21732]
Step 5 of 5: tryptophan synthase (EC 4.2.1.20). Genes: trpA-1 (SGO_0424, A8AVD0), trpB-2 (SGO_0656, A8AVZ9), trpB-1 (SGO_0662, A8AW05)
  (1S,2R)-1-C-(indol-3-yl)glycerol 3-phosphate + L-serine = D-glyceraldehyde 3-phosphate + L-tryptophan + H2O [RHEA:10532]
